Lysine biosynthesis in Segatella hominis
Subsystem of 2518605.3 (emmamglass/ProbioticsAndWomensHealth), a genome-scale metabolic model of Segatella hominis. It holds 14 reactions and 16 genes.
The model file names no subsystems; reactions are grouped by the subsystem or pathway that their identifiers have in BiGG, VMH, KEGG or MetaCyc, so a group may be only a fragment of its pathway.
The model names genes by KEGG entries, such as pit:PIN17_A1064. These are probably homologs, not this organism's own genes.

- Saccharopine + H2O + NAD <-> NADH + 2-Oxoglutarate + L-Lysine + H+ in the cytosol. N6-(L-1,3-Dicarboxypropyl)-L-Lysine:Nad+ Oxidoreductase (L-Lysine-Forming) (EC 1.5.1.7), encoded by pit:PIN17_A1064.
- L-2-Aminoadipate + 2-Oxoglutarate <-> 2-Oxoadipate + L-Glutamate in the cytosol. 2-Aminoadipic Aminotransferase (EC 2.6.1.39), encoded by hhl:Halha_1641.
- N-Succinyl-L-2,6-diaminopimelate + 2-Oxoglutarate <-> N-Succinyl-L-2-amino-6-oxopimelate + L-Glutamate in the cytosol. N-Succinyl-L-2,6-Diaminoheptanedioate:2-Oxoglutarate Amino-Transferase (EC 2.6.1.17), encoded by pdt:Prede_0156.
- N-acetyl-LL-2,6-diaminopimelate + 2-Oxoglutarate <-> L-Glutamate + L-2-Acetamido-6-oxopimelate in the cytosol. Acetyl-L,L-diaminopimelate aminotransferase (EC 2.6.1.-), no gene assigned.
- H2O + Acetyl-CoA + tetrahydrodipicolinate <-> L-2-Acetamido-6-oxopimelate + CoA in the cytosol. Acetyl-CoA:L-2,3,4,5-tetrahydrodipicolinate N2-acetyltransferase (EC 2.3.1.89), encoded by pbj:VN24_08895 or fre:Franean1_5884.
- LL-2,6-Diaminopimelate + 2-Oxoglutarate -> H2O + L-Glutamate + H+ + tetrahydrodipicolinate in the cytosol. Ll-Dap Aminotransferase (EC 2.6.1.83), encoded by pru:PRU_1974 or pru:PRU_1173.
- tetrahydrodipicolinate + NAD <-> Dihydrodipicolinate + NADH + H+ in the cytosol. (S)-2,3,4,5-tetrahydropyridine-2,6-dicarboxylate:NAD(P)+ oxidoreductase (EC 1.3.1.26), encoded by poc:NCTC13071_00493.
- NADP + tetrahydrodipicolinate <-> NADPH + H+ + Dihydrodipicolinate in the cytosol. (S)-2,3,4,5-tetrahydropyridine-2,6-dicarboxylate:NAD(P)+ oxidoreductase (EC 1.3.1.26), encoded by poc:NCTC13071_00493.
- N-acetyl-LL-2,6-diaminopimelate + H2O <-> LL-2,6-Diaminopimelate + Acetate in the cytosol. N6-Acetyl-LL-2,6-diaminoheptanedioate amidohydrolase (EC 3.5.1.47), no gene assigned.
- LL-2,6-Diaminopimelate <-> meso-2,6-Diaminopimelate in the cytosol. DAPE (EC 5.1.1.7), encoded by pru:PRU_1958.
- meso-2,6-Diaminopimelate + H2O + NADP <-> L-2-Amino-6-oxopimelate + NADPH + NH3 + H+ in the cytosol. meso-2,6-diaminoheptanedioate:NADP+ oxidoreductase (deaminating) (EC 1.4.1.16), encoded by poc:NCTC13071_02708.
- ATP + meso-2,6-Diaminopimelate + UDP-N-acetylmuramoyl-L-alanyl-D-glutamate -> UDP-N-acetylmuramoyl-L-alanyl-D-gamma-glutamyl-meso-2-6-diaminopimelate + ADP + Phosphate + H+ in the cytosol. Udp-N-Acetylmuramoyl-L-Alanyl-D-Glutamate:(L)-Meso-2,6-Diaminoheptanedioate Gamma-Ligase (Adp-Forming) (EC 6.3.2.13), encoded by smur:BWP33_05770 or poc:NCTC13071_02624.
- Ala-Ala + UDP-N-acetylmuramoyl-L-alanyl-D-gamma-glutamyl-meso-2-6-diaminopimelate + ATP <-> UDP-N-acetylmuramoyl-L-alanyl-D-glutamyl-6-carboxy-L-lysyl-D-alanyl- D-alanine + ADP + Phosphate + H+ in the cytosol. UDP-N-acetylmuramoyl-L-alanyl-D-glutamyl-meso-2,6-diaminopimeloyl-D-alanyl-D-alanine synthetase (EC 6.3.2.10, 6.3.2.15), encoded by thu:AC731_011185 or pdn:HMPREF9137_0414 or hmo:HM1_1592.
- H+ + meso-2,6-Diaminopimelate -> L-Lysine + CO2 in the cytosol. DAP-decarboxylase (EC 4.1.1.20), encoded by pdt:Prede_0597.

Genes: thu:AC731_011185, pdn:HMPREF9137_0414, hmo:HM1_1592, hhl:Halha_1641, poc:NCTC13071_00493, poc:NCTC13071_02708, pru:PRU_1974, pru:PRU_1173, smur:BWP33_05770, poc:NCTC13071_02624, pbj:VN24_08895, fre:Franean1_5884, pdt:Prede_0597, pru:PRU_1958, pit:PIN17_A1064, pdt:Prede_0156